Fusobacterium polymorphum SB040
===============================

Carbohydrate-active enzymes of this genome, by CAZy family (locus or protein name [GenBank protein]).
Taxonomy ID: 76857
Lineage: cellular organisms; Bacteria; Fusobacteriati; Fusobacteriota; Fusobacteriia; Fusobacteriales; Fusobacteriaceae; Fusobacterium
Glycoside Hydrolases (GH) in 6 proteins; GlycosylTransferases (GT) in 27 proteins; Carbohydrate Esterases (CE) in 3 proteins; Carbohydrate-Binding Modules (CBM) in 3 proteins

GH32 (1): KST15_07290 [WYD05668.1]
GH73 (1): KST15_09645 [WYD06113.1]
GH77 (1): KST15_05285 (MalQ) [WYD07366.1]
GH191 (1): KST15_03365 [WYD07396.1]
GT1 (1): KST15_09445 [WYD06073.1]
GT2 (5): KST15_07325 [WYD05675.1]; KST15_06585 [WYD05537.1]; KST15_03550 [WYD07029.1]; KST15_10145 [WYD06208.1]; KST15_09435 [WYD06071.1]
GT4 (2): KST15_07335 [WYD05677.1]; KST15_07315 [WYD05673.1]
GT4+CE4 (1): KST15_07835 [WYD05773.1]
GT5 (1): KST15_05260 [WYD07361.1]
GT9 (5): KST15_03560 [WYD07031.1]; KST15_03555 [WYD07030.1]; KST15_07330 [WYD05676.1]; KST15_05935 [WYD05411.1]; KST15_03570 [WYD07033.1]
GT19 (1): KST15_03870 (LpxB) [WYD07089.1]
GT28 (1): KST15_02265 (MurG) [WYD06799.1]
GT30 (1): KST15_09755 (TrmB) [WYD06133.1]
GT32 (1): KST15_10120 [WYD06203.1]
GT35 (1): KST15_05280 [WYD07365.1]
GT51 (2): KST15_03475 [WYD07015.1]; KST15_03770 (PbpC) [WYD07069.1]
GT101 (1): KST15_07340 [WYD05678.1]
GT104 (1): KST15_04580 (EarP) [WYD07228.1]
GT119 (2): KST15_06155 (RodA) [WYD05455.1]; KST15_00010 [WYD06399.1]
GT121 (1): KST15_07310 [WYD05672.1]
CE9 (1): KST15_06770 (NagA) [WYD05572.1]
CE11 (1): KST15_03850 (LpxC) [WYD07085.1]
CBM48+GH13 (2): KST15_05275 (GlgB) [WYD07364.1]; KST15_05015 [WYD07314.1]
CBM50+CBM50 (1): KST15_03255 [WYD06973.1]